Histidine Biosynthesis in Setaria italica

Organism: Setaria italica. PlantSEED functional roles with their genes and reactions; genes were assigned by protein similarity to curated Arabidopsis enzymes.

Histidinol-phosphate aminotransferase (EC 2.6.1.9)
  genes: Si016835m
  2-Oxoglutarate + L-histidinol-phosphate <=> L-Glutamate + imidazole acetol-phosphate
  2-Oxoglutarate + L-Tyrosine <=> L-Glutamate + p-hydroxyphenylpyruvate
ATP phosphoribosyltransferase (EC 2.4.2.17)
  genes: Si030061m, Si035984m
  ATP + H+ + PRPP => PPi + Phosphoribosyl-ATP
Phosphoribosyl-ATP pyrophosphatase (EC 3.6.1.31)
  genes: Si002397m
  H2O + Phosphoribosyl-ATP => PPi + 2 H+ + Phosphoribosyl-AMP
Phosphoribosyl-AMP cyclohydrolase (EC 3.5.4.19)
  genes: Si002397m
  H2O + Phosphoribosyl-AMP <=> phosphoribosylformiminoaicar-phosphate
Phosphoribosylformimino-5-aminoimidazole carboxamide ribotide isomerase (EC 5.3.1.16)
  genes: Si022755m
  phosphoribosylformiminoaicar-phosphate <=> phosphoribulosylformimino-AICAR-phosphate
Imidazole glycerol phosphate synthase amidotransferase subunit (EC 2.4.2.-)
  genes: Si034855m
  L-Glutamine + phosphoribulosylformimino-AICAR-phosphate => L-Glutamate + D-erythro-imidazol-glycerol-phosphate + AICAR
Imidazole glycerol phosphate synthase cyclase subunit (EC 4.1.3.-)
  genes: Si034855m
  L-Glutamine + phosphoribulosylformimino-AICAR-phosphate => L-Glutamate + D-erythro-imidazol-glycerol-phosphate + AICAR
Imidazoleglycerol-phosphate dehydratase (EC 4.2.1.19)
  genes: Si010826m
  D-erythro-imidazol-glycerol-phosphate => H2O + imidazole acetol-phosphate
Adenylosuccinate synthetase (EC 6.3.4.4)
  genes: Si035394m, Si035380m
  GTP + L-Aspartate + IMP <=> Phosphate + GDP + 2 H+ + Adenylosuccinate
Histidinol-phosphatase [alternative form] (EC 3.1.3.15)
  genes: Si005579m
  H2O + H+ + L-histidinol-phosphate => Phosphate + L-Histidinol
Histidinol dehydrogenase (EC 1.1.1.23)
  genes: Si035006m
  H2O + NAD + L-Histidinal => NADH + 3 H+ + L-Histidine
  NAD + L-Histidinol <=> NADH + 3 H+ + L-Histidinal

Class: Amino acids; Energy

MetaCyc pathways covered: L-histidine biosynthesis